RNA polymerase in Candidatus Campbellbacteria bacterium GW2011 OD1 34 28

Genome GCA_001029775.1 (Other_Bacteria); 5 of 16 orthologous groups present.

- RpoA, DNA-directed RNA polymerase, alpha subunit/40 kD subunit (COG0202): UR58_C0001G0435 (AKM84152.1, 321 aa)
- RpoB, DNA-directed RNA polymerase, beta subunit/140 kD subunit (COG0085): UR58_C0001G0414 (AKM84131.1, 1055 aa)
- RpoC, DNA-directed RNA polymerase, beta' subunit/160 kD subunit (COG0086): UR58_C0001G0415 (AKM84132.1, 1225 aa)
- RpoD, DNA-directed RNA polymerase, sigma subunit (sigma70/sigma32) (COG0568): UR58_C0001G0417 (AKM84134.1, 426 aa), UR58_C0001G0563 (AKM84280.1, 343 aa)
- RpoE, DNA-directed RNA polymerase specialized sigma subunit, sigma24 family (COG1595): UR58_C0001G0625 (AKM84342.1, 174 aa), UR58_C0001G0702 (AKM84419.1, 190 aa)
Not found in this genome: RpoE (COG3343), RpoEps (COG5503), RpoF (COG1460), RpoN (COG1508), RpoZ (COG1758), FliA (COG1191), RPB5 (COG2012), RPB7 (COG1095), RPB9 (COG1594), RPB11 (COG1761), RPC10 (COG1996)
